Pathway: Amino sugar and nucleotide sugar metabolism - Anser brachyrhynchus (Pink-footed goose)
KEGG pathway abrc00520
Organism: Anser brachyrhynchus (Pink-footed goose)
Projected from a reference pathway through KEGG orthologs, so not all of it need apply to this organism.
Only part of this genome's gene assignments is listed here.
Class: Metabolism > Glycan biosynthesis and metabolism

## UDP-Glc biosynthesis, Glc => UDP-Glc (module M00549, complete in this genome)
(1) alpha-D-Glucose => alpha-D-Glucose 6-phosphate. ATP + alpha-D-Glucose <=> ADP + alpha-D-Glucose 6-phosphate (R01786, EC 2.7.1.1). Catalysed by hexokinase: HK3 (308177604), LOC308182977 (308182977).
(2) alpha-D-Glucose 6-phosphate <=> D-Glucose 1-phosphate. D-Glucose 1-phosphate <=> alpha-D-Glucose 6-phosphate (R00959, EC 5.4.2.2). Catalysed by phosphoglucomutase: PGM1 (308199337).
(3) D-Glucose 1-phosphate <=> UDP-glucose. Reaction R00289.

## Further reactions
- N-Acetyl-alpha-D-glucosamine 1-phosphate => UDP-N-acetyl-alpha-D-glucosamine. UTP + N-Acetyl-alpha-D-glucosamine 1-phosphate <=> Diphosphate + UDP-N-acetyl-alpha-D-glucosamine (R00416, EC 2.7.7.23). Catalysed by UDP-N-acetylglucosamine/UDP-N-acetylgalactosamine diphosphorylase: UAP1L1 (308180454), UAP1 (308198894).
- N-Acetyl-alpha-D-galactosamine 1-phosphate <=> UDP-N-acetyl-D-galactosamine. UTP + N-Acetyl-alpha-D-galactosamine 1-phosphate <=> Diphosphate + UDP-N-acetyl-D-galactosamine (R10183, EC 2.7.7.83). Catalysed by UDP-N-acetylglucosamine/UDP-N-acetylgalactosamine diphosphorylase: UAP1L1, UAP1.
- UDP-glucose => UDP-glucuronate. UDP-glucose + H2O + 2 NAD+ <=> UDP-glucuronate + 2 NADH + 2 H+ (R00286, EC 1.1.1.22). Catalysed by UDPglucose 6-dehydrogenase: UGDH (308194652).
- D-Mannose => D-Mannose 6-phosphate. ATP + D-Mannose <=> ADP + D-Mannose 6-phosphate (R01326, EC 2.7.1.1). Catalysed by hexokinase: HK3, LOC308182977.
- UDP-glucose <=> UDP-alpha-D-galactose (R00291, EC 5.1.3.2). Catalysed by UDP-glucose 4-epimerase: GALE (308182411).
- Chitin => N-Acetyl-D-glucosamine. Chitin + H2O <=> N-Acetyl-D-glucosamine + Chitin (R01206, EC 3.2.1.14). Catalysed by chitinase: LOC308183176 (308183176).
- N-Acetyl-D-mannosamine => N-Acetyl-D-mannosamine 6-phosphate. ATP + N-Acetyl-D-mannosamine <=> ADP + N-Acetyl-D-mannosamine 6-phosphate (R02705, EC 2.7.1.60). Catalysed by bifunctional UDP-N-acetylglucosamine 2-epimerase / N-acetylmannosamine kinase: GNE (308186026).
- N-Acetyl-D-glucosamine 6-phosphate => D-Glucosamine 6-phosphate. N-Acetyl-D-glucosamine 6-phosphate + H2O <=> D-Glucosamine 6-phosphate + Acetate (R02059, EC 3.5.1.25). Catalysed by N-acetylglucosamine-6-phosphate deacetylase: AMDHD2 (308178432).
- D-Glucosamine => D-Glucosamine 6-phosphate. ATP + D-Glucosamine <=> ADP + D-Glucosamine 6-phosphate (R01961, EC 2.7.1.1). Catalysed by hexokinase: HK3, LOC308182977.
- Chitin => Chitobiose. Chitin + H2O <=> Chitobiose + Chitin (R02334, EC 3.2.1.14). Catalysed by chitinase: LOC308183176.
- D-Fructose => D-Fructose 6-phosphate. ATP + D-Fructose <=> ADP + D-Fructose 6-phosphate (R00760, EC 2.7.1.1). Catalysed by hexokinase: HK3, LOC308182977.

## Modules complete in this genome
- UDP-Glc biosynthesis, Glc => UDP-Glc (M00549)
- UDP-GlcNAc biosynthesis, GlcNAc => UDP-GlcNAc (M01003)
- GDP-Man biosynthesis, Man => GDP-Man (M01015)
